Glycerol degradation via glycerol kinase pathway in Streptomyces qinzhouensis

Class: Polyol metabolism. Proteins placed by automatic annotation (unreviewed entries).

Sub-pathway: sn-glycerol 3-phosphate from glycerol
Step 1 of 1: glycerol kinase (EC 2.7.1.30). Genes: glpK (FQU76_05065, A0A5B8IFI9)
  glycerol + ATP = sn-glycerol 3-phosphate + ADP + H(+) [RHEA:21644]
